Organism: Vanilla planifolia
Source: MapMan bin assignment (PLAZA 5.0)

Genes assigned to this bin (3):
- HPP92_009249
- HPP92_010762
- HPP92_016775

MapMan bin: Cellular respiration > oxidative phosphorylation > cytochrome c oxidase complex > core components > component COX6b
Identifier: 2.4.5.1.7
Parent bin: Cellular respiration > oxidative phosphorylation > cytochrome c oxidase complex > core components
